MapMan bin: Cell cycle organisation > mitosis and meiosis > sister chromatid separation > spindle assembly checkpoint machinery > checkpoint protein (MAD2)
Species: Ceratophyllum demersum
Database: MapMan bin assignment (PLAZA 5.0)
Identifier: 13.3.4.5.4
Parent bin: Cell cycle organisation > mitosis and meiosis > sister chromatid separation > spindle assembly checkpoint machinery

Genes assigned to this bin (1):
- CDE02G3169
